Cc04_g00300 targets
Coffea canephora, PlantRegMap

Method: promoter scan with the factor's binding motif, no further support

Genes with the motif in their promoter (1507):
Cc00_g00060, Cc00_g00190, Cc00_g00210, Cc00_g00280, Cc00_g00450, Cc00_g00460, Cc00_g00480, Cc00_g00680, Cc00_g00840, Cc00_g00970, Cc00_g01000, Cc00_g01350, Cc00_g01560, Cc00_g01770, Cc00_g02460, Cc00_g02500, Cc00_g02520, Cc00_g02960, Cc00_g03160, Cc00_g03310, Cc00_g03460, Cc00_g03550, Cc00_g03770, Cc00_g03870, Cc00_g03900,
Cc00_g04010, Cc00_g04050, Cc00_g04240, Cc00_g04370, Cc00_g04510, Cc00_g04800, Cc00_g05340, Cc00_g05780, Cc00_g05870, Cc00_g05940, Cc00_g06140, Cc00_g06160, Cc00_g06170, Cc00_g06510, Cc00_g06780, Cc00_g07110, Cc00_g08050, Cc00_g08130, Cc00_g08150, Cc00_g08580, Cc00_g08790, Cc00_g08870, Cc00_g08910, Cc00_g09090, Cc00_g09160,
Cc00_g09320, Cc00_g09370, Cc00_g10030, Cc00_g10380, Cc00_g10420, Cc00_g10470, Cc00_g10480, Cc00_g10500, Cc00_g10670, Cc00_g10820, Cc00_g10880, Cc00_g10890, Cc00_g11160, Cc00_g11260, Cc00_g11280, Cc00_g11370, Cc00_g11540, Cc00_g11690, Cc00_g11700, Cc00_g11810, Cc00_g11940, Cc00_g12070, Cc00_g12280, Cc00_g12350, Cc00_g12440,
Cc00_g12610, Cc00_g12960, Cc00_g13030, Cc00_g13660, Cc00_g13680, Cc00_g13900, Cc00_g14180, Cc00_g14240, Cc00_g14350, Cc00_g15000, Cc00_g15010, Cc00_g15060, Cc00_g15250, Cc00_g15370, Cc00_g15380, Cc00_g15410, Cc00_g15720, Cc00_g15830, Cc00_g15850, Cc00_g15950, Cc00_g16020, Cc00_g16260, Cc00_g16270, Cc00_g16430, Cc00_g16450,
Cc00_g16720, Cc00_g16860, Cc00_g16960, Cc00_g17050, Cc00_g17290, Cc00_g17360, Cc00_g17490, Cc00_g17630, Cc00_g17890, Cc00_g17950, Cc00_g17990, Cc00_g18150, Cc00_g18230, Cc00_g18460, Cc00_g18660, Cc00_g18780, Cc00_g18920, Cc00_g19100, Cc00_g19250, Cc00_g19380, Cc00_g19390, Cc00_g19600, Cc00_g19650, Cc00_g19660, Cc00_g20350,
Cc00_g20540, Cc00_g20800, Cc00_g20840, Cc00_g21230, Cc00_g21320, Cc00_g21660, Cc00_g21680, Cc00_g21720, Cc00_g22000, Cc00_g22270, Cc00_g22350, Cc00_g22840, Cc00_g23170, Cc00_g23300, Cc00_g23520, Cc00_g23590, Cc00_g23600, Cc00_g23630, Cc00_g24120, Cc00_g24230, Cc00_g24820, Cc00_g25020, Cc00_g25420, Cc00_g25680, Cc00_g25790,
Cc00_g25860, Cc00_g25910, Cc00_g25940, Cc00_g26010, Cc00_g26720, Cc00_g27070, Cc00_g27110, Cc00_g27200, Cc00_g27420, Cc00_g27490, Cc00_g27600, Cc00_g27690, Cc00_g27740, Cc00_g27850, Cc00_g28190, Cc00_g28410, Cc00_g28630, Cc00_g28850, Cc00_g29200, Cc00_g29230, Cc00_g29590, Cc00_g29780, Cc00_g29900, Cc00_g30290, Cc00_g30360,
Cc00_g31300, Cc00_g31390, Cc00_g31520, Cc00_g31540, Cc00_g31930, Cc00_g32070, Cc00_g32440, Cc00_g32660, Cc00_g32670, Cc00_g32770, Cc00_g32820, Cc00_g33520, Cc00_g33530, Cc00_g33550, Cc00_g33560, Cc00_g33980, Cc00_g34160, Cc00_g34340, Cc00_g34430, Cc00_g35100, Cc00_g35170, Cc00_g35450, Cc00_g35530, Cc00_g35670, Cc00_g35790,
Cc00_g36010, Cc01_g00100, Cc01_g00280, Cc01_g00400, Cc01_g00420, Cc01_g00440, Cc01_g00570, Cc01_g00610, Cc01_g00820, Cc01_g00940, Cc01_g01160, Cc01_g01170, Cc01_g01190, Cc01_g01920, Cc01_g02000, Cc01_g02250, Cc01_g02410, Cc01_g02520, Cc01_g02860, Cc01_g02870, Cc01_g02920, Cc01_g03090, Cc01_g03200, Cc01_g03230, Cc01_g03380,
Cc01_g03510, Cc01_g03540, Cc01_g03740, Cc01_g03810, Cc01_g04040, Cc01_g04150, Cc01_g04270, Cc01_g04720, Cc01_g05220, Cc01_g05230, Cc01_g05240, Cc01_g05270, Cc01_g05280, Cc01_g06060, Cc01_g06160, Cc01_g06320, Cc01_g06350, Cc01_g06440, Cc01_g06520, Cc01_g06800, Cc01_g06850, Cc01_g07130, Cc01_g07550, Cc01_g07570, Cc01_g07620,
Cc01_g07830, Cc01_g08330, Cc01_g08760, Cc01_g08770, Cc01_g08810, Cc01_g09070, Cc01_g09270, Cc01_g09290, Cc01_g09460, Cc01_g09530, Cc01_g09820, Cc01_g09850, Cc01_g10030, Cc01_g10090, Cc01_g10310, Cc01_g11070, Cc01_g11230, Cc01_g11270, Cc01_g11380, Cc01_g11620, Cc01_g12000, Cc01_g12030, Cc01_g12100, Cc01_g12280, Cc01_g12590,
Cc01_g12880, Cc01_g12900, Cc01_g13360, Cc01_g13990, Cc01_g14030, Cc01_g14050, Cc01_g14060, Cc01_g14280, Cc01_g14320, Cc01_g14600, Cc01_g14610, Cc01_g14690, Cc01_g14820, Cc01_g15080, Cc01_g15120, Cc01_g15310, Cc01_g15420, Cc01_g15570, Cc01_g15640, Cc01_g15790, Cc01_g15940, Cc01_g15960, Cc01_g16270, Cc01_g16430, Cc01_g16550,
Cc01_g16600, Cc01_g16990, Cc01_g17040, Cc01_g17130, Cc01_g17250, Cc01_g17380, Cc01_g17430, Cc01_g17790, Cc01_g18240, Cc01_g18510, Cc01_g18610, Cc01_g19130, Cc01_g19190, Cc01_g19250, Cc01_g19470, Cc01_g19600, Cc01_g19880, Cc01_g19940, Cc01_g20630, Cc01_g20800, Cc01_g21000, Cc01_g21160, Cc01_g21590, Cc01_g21840, Cc01_g21870,
Cc02_g00060, Cc02_g00540, Cc02_g00660, Cc02_g01090, Cc02_g01410, Cc02_g01750, Cc02_g01870, Cc02_g02040, Cc02_g02050, Cc02_g02130, Cc02_g02250, Cc02_g02270, Cc02_g02360, Cc02_g02370, Cc02_g02830, Cc02_g02920, Cc02_g03050, Cc02_g03100, Cc02_g03390, Cc02_g03430, Cc02_g03460, Cc02_g03560, Cc02_g03570, Cc02_g03610, Cc02_g03630,
Cc02_g03720, Cc02_g03810, Cc02_g03850, Cc02_g03970, Cc02_g04030, Cc02_g04340, Cc02_g04420, Cc02_g04450, Cc02_g04560, Cc02_g04770, Cc02_g05380, Cc02_g05440, Cc02_g05490, Cc02_g05530, Cc02_g06000, Cc02_g06160, Cc02_g06340, Cc02_g06380, Cc02_g06410, Cc02_g06460, Cc02_g06530, Cc02_g06570, Cc02_g06680, Cc02_g07000, Cc02_g07230,
Cc02_g07920, Cc02_g08140, Cc02_g08150, Cc02_g08330, Cc02_g08570, Cc02_g08640, Cc02_g08790, Cc02_g08880, Cc02_g08890, Cc02_g08950, Cc02_g09020, Cc02_g09050, Cc02_g09250, Cc02_g09350, Cc02_g09410, Cc02_g09560, Cc02_g09570, Cc02_g09690, Cc02_g09810, Cc02_g09830, Cc02_g10140, Cc02_g10240, Cc02_g10530, Cc02_g10610, Cc02_g10800,
Cc02_g10870, Cc02_g10880, Cc02_g11080, Cc02_g11160, Cc02_g11410, Cc02_g11510, Cc02_g11580, Cc02_g12030, Cc02_g12280, Cc02_g12540, Cc02_g12610, Cc02_g13040, Cc02_g13070, Cc02_g13270, Cc02_g13820, Cc02_g13970, Cc02_g13980, Cc02_g14070, Cc02_g14520, Cc02_g15000, Cc02_g15030, Cc02_g15090, Cc02_g15130, Cc02_g15460, Cc02_g15470,
Cc02_g15890, Cc02_g16370, Cc02_g16400, Cc02_g16440, Cc02_g16500, Cc02_g16900, Cc02_g16990, Cc02_g17470, Cc02_g17590, Cc02_g17910, Cc02_g18060, Cc02_g18080, Cc02_g18170, Cc02_g18420, Cc02_g18510, Cc02_g18780, Cc02_g19000, Cc02_g19270, Cc02_g19460, Cc02_g19570, Cc02_g19600, Cc02_g19950, Cc02_g19980, Cc02_g19990, Cc02_g20070,
Cc02_g20140, Cc02_g20160, Cc02_g20240, Cc02_g20620, Cc02_g21210, Cc02_g21600, Cc02_g21610, Cc02_g21650, Cc02_g22010, Cc02_g22220, Cc02_g22270, Cc02_g22280, Cc02_g22890, Cc02_g23150, Cc02_g23450, Cc02_g23560, Cc02_g23750, Cc02_g23840, Cc02_g23850, Cc02_g23880, Cc02_g23940, Cc02_g24030, Cc02_g24280, Cc02_g24340, Cc02_g24570,
Cc02_g24810, Cc02_g25130, Cc02_g25390, Cc02_g25580, Cc02_g25960, Cc02_g26320, Cc02_g26510, Cc02_g26620, Cc02_g26630, Cc02_g26690, Cc02_g26780, Cc02_g26890, Cc02_g27010, Cc02_g27110, Cc02_g27220, Cc02_g27570, Cc02_g27730, Cc02_g28440, Cc02_g28630, Cc02_g28720, Cc02_g28760, Cc02_g28860, Cc02_g28870, Cc02_g29230, Cc02_g29430,
Cc02_g29510, Cc02_g30630, Cc02_g30850, Cc02_g30860, Cc02_g30870, Cc02_g31080, Cc02_g31340, Cc02_g31470, Cc02_g31480, Cc02_g31520, Cc02_g31590, Cc02_g31730, Cc02_g31800, Cc02_g31820, Cc02_g31850, Cc02_g32430, Cc02_g32530, Cc02_g32560, Cc02_g32660, Cc02_g32970, Cc02_g33180, Cc02_g33600, Cc02_g33810, Cc02_g33910, Cc02_g34080,
Cc02_g34110, Cc02_g34310, Cc02_g34340, Cc02_g34370, Cc02_g34380, Cc02_g34600, Cc02_g34700, Cc02_g34790, Cc02_g34990, Cc02_g35010, Cc02_g35210, Cc02_g35980, Cc02_g36080, Cc02_g36350, Cc02_g36520, Cc02_g37270, Cc02_g37300, Cc02_g37620, Cc02_g38030, Cc02_g38090, Cc02_g38330, Cc02_g38760, Cc02_g38780, Cc02_g38870, Cc02_g39070,
Cc02_g39150, Cc02_g39200, Cc02_g39370, Cc02_g39430, Cc02_g39520, Cc02_g39670, Cc02_g39810, Cc02_g39830, Cc02_g39870, Cc03_g00040, Cc03_g00050, Cc03_g00160, Cc03_g00270, Cc03_g00280, Cc03_g00340, Cc03_g00600, Cc03_g01060, Cc03_g01430, Cc03_g01640, Cc03_g01670, Cc03_g01930, Cc03_g02210, Cc03_g02270, Cc03_g02580, Cc03_g02750,
Cc03_g03070, Cc03_g03080, Cc03_g03090, Cc03_g03220, Cc03_g03240, Cc03_g03440, Cc03_g03510, Cc03_g03550, Cc03_g03620, Cc03_g03670, Cc03_g03790, Cc03_g03930, Cc03_g03960, Cc03_g04160, Cc03_g04220, Cc03_g04290, Cc03_g04340, Cc03_g04360, Cc03_g04550, Cc03_g04760, Cc03_g04850, Cc03_g04950, Cc03_g05080, Cc03_g05220, Cc03_g05230,
Cc03_g05240, Cc03_g05730, Cc03_g05830, Cc03_g06740, Cc03_g06970, Cc03_g07050, Cc03_g07070, Cc03_g07090, Cc03_g07770, Cc03_g08220, Cc03_g08250, Cc03_g08290, Cc03_g08460, Cc03_g08470, Cc03_g09170, Cc03_g09180, Cc03_g09320, Cc03_g09500, Cc03_g09550, Cc03_g09830, Cc03_g09900, Cc03_g10020, Cc03_g10320, Cc03_g10410, Cc03_g10420,
Cc03_g10660, Cc03_g11240, Cc03_g11290, Cc03_g11330, Cc03_g11680, Cc03_g11770, Cc03_g11880, Cc03_g11920, Cc03_g12140, Cc03_g12160, Cc03_g12500, Cc03_g12540, Cc03_g12600, Cc03_g12960, Cc03_g13430, Cc03_g13500, Cc03_g13600, Cc03_g13860, Cc03_g13900, Cc03_g13920, Cc03_g14020, Cc03_g14150, Cc03_g14540, Cc03_g15220, Cc03_g15230,
Cc03_g15290, Cc03_g15360, Cc03_g15630, Cc03_g15960, Cc03_g16200, Cc04_g00070, Cc04_g00270, Cc04_g00320, Cc04_g00520, Cc04_g00540, Cc04_g00600, Cc04_g00960, Cc04_g00990, Cc04_g01100, Cc04_g01150, Cc04_g01330, Cc04_g01350, Cc04_g01430, Cc04_g01630, Cc04_g01730, Cc04_g01800, Cc04_g01940, Cc04_g02080, Cc04_g02090, Cc04_g02190,
Cc04_g02320, Cc04_g02350, Cc04_g02420, Cc04_g02460, Cc04_g02760, Cc04_g03570, Cc04_g03720, Cc04_g03980, Cc04_g04040, Cc04_g04060, Cc04_g04070, Cc04_g04620, Cc04_g04640, Cc04_g04660, Cc04_g04770, Cc04_g05030, Cc04_g05560, Cc04_g05850, Cc04_g05970, Cc04_g06380, Cc04_g06440, Cc04_g06450, Cc04_g06530, Cc04_g06550, Cc04_g06660,
Cc04_g06770, Cc04_g06980, Cc04_g07020, Cc04_g07070, Cc04_g07090, Cc04_g07120, Cc04_g07230, Cc04_g07350, Cc04_g07360, Cc04_g07370, Cc04_g07540, Cc04_g08000, Cc04_g08200, Cc04_g08500, Cc04_g08510, Cc04_g08650, Cc04_g08810, Cc04_g08830, Cc04_g08850, Cc04_g08900, Cc04_g08940, Cc04_g09060, Cc04_g09180, Cc04_g09240, Cc04_g09250,
Cc04_g09310, Cc04_g09840, Cc04_g10150, Cc04_g10240, Cc04_g10290, Cc04_g10510, Cc04_g10920, Cc04_g11440, Cc04_g11530, Cc04_g11690, Cc04_g11910, Cc04_g12050, Cc04_g12070, Cc04_g12170, Cc04_g12490, Cc04_g12510, Cc04_g12680, Cc04_g12880, Cc04_g13230, Cc04_g13270, Cc04_g13650, Cc04_g13820, Cc04_g14110, Cc04_g14140, Cc04_g14320,
Cc04_g14390, Cc04_g14420, Cc04_g14710, Cc04_g14950, Cc04_g15020, Cc04_g15370, Cc04_g16100, Cc04_g16220, Cc04_g16430, Cc04_g16450, Cc04_g16460, Cc04_g16830, Cc04_g16860, Cc04_g16900, Cc04_g16930, Cc04_g17210, Cc05_g00100, Cc05_g00170, Cc05_g00540, Cc05_g00830, Cc05_g01260, Cc05_g01640, Cc05_g02060, Cc05_g02350, Cc05_g02360,
Cc05_g02840, Cc05_g02990, Cc05_g03110, Cc05_g03280, Cc05_g03390, Cc05_g03400, Cc05_g03580, Cc05_g03820, Cc05_g03840, Cc05_g04120, Cc05_g04140, Cc05_g04160, Cc05_g04180, Cc05_g04200, Cc05_g04220, Cc05_g04230, Cc05_g04360, Cc05_g04680, Cc05_g04690, Cc05_g05090, Cc05_g05110, Cc05_g05270, Cc05_g05360, Cc05_g05660, Cc05_g06130,
Cc05_g06140, Cc05_g06230, Cc05_g06380, Cc05_g06440, Cc05_g06640, Cc05_g06740, Cc05_g06750, Cc05_g07060, Cc05_g07290, Cc05_g08000, Cc05_g08210, Cc05_g08390, Cc05_g08410, Cc05_g08910, Cc05_g09090, Cc05_g09300, Cc05_g09510, Cc05_g09670, Cc05_g09680, Cc05_g09890, Cc05_g09950, Cc05_g10170, Cc05_g10380, Cc05_g10390, Cc05_g10460,
Cc05_g10620, Cc05_g10920, Cc05_g11040, Cc05_g11080, Cc05_g11430, Cc05_g11580, Cc05_g11880, Cc05_g11920, Cc05_g12340, Cc05_g12380, Cc05_g12580, Cc05_g12730, Cc05_g13080, Cc05_g13230, Cc05_g13240, Cc05_g13440, Cc05_g13450, Cc05_g13470, Cc05_g13730, Cc05_g13930, Cc05_g14390, Cc05_g14830, Cc05_g14860, Cc05_g14920, Cc05_g14960,
Cc05_g14970, Cc05_g15420, Cc05_g15500, Cc05_g15530, Cc05_g15670, Cc05_g15750, Cc05_g15840, Cc05_g15850, Cc05_g16050, Cc05_g16190, Cc05_g16380, Cc05_g16420, Cc05_g16500, Cc05_g16590, Cc05_g16600, Cc06_g00230, Cc06_g00280, Cc06_g00290, Cc06_g00300, Cc06_g00350, Cc06_g00460, Cc06_g00510, Cc06_g00590, Cc06_g00680, Cc06_g00940,
Cc06_g00980, Cc06_g01200, Cc06_g01240, Cc06_g01320, Cc06_g01330, Cc06_g01450, Cc06_g02040, Cc06_g02060, Cc06_g02840, Cc06_g03120, Cc06_g03180, Cc06_g03240, Cc06_g03390, Cc06_g03460, Cc06_g03530, Cc06_g03620, Cc06_g04230, Cc06_g04740, Cc06_g04750, Cc06_g04790, Cc06_g04840, Cc06_g04880, Cc06_g05100, Cc06_g05190, Cc06_g05350,
Cc06_g05360, Cc06_g05540, Cc06_g06020, Cc06_g06260, Cc06_g06360, Cc06_g06570, Cc06_g06590, Cc06_g07100, Cc06_g07270, Cc06_g07970, Cc06_g08060, Cc06_g08130, Cc06_g08320, Cc06_g08420, Cc06_g08780, Cc06_g08980, Cc06_g09160, Cc06_g09220, Cc06_g09430, Cc06_g09540, Cc06_g09660, Cc06_g09670, Cc06_g09740, Cc06_g09810, Cc06_g10060,
Cc06_g10070, Cc06_g10260, Cc06_g10320, Cc06_g10350, Cc06_g10500, Cc06_g10510, Cc06_g10550, Cc06_g10580, Cc06_g10710, Cc06_g10930, Cc06_g10960, Cc06_g11670, Cc06_g11710, Cc06_g11870, Cc06_g11890, Cc06_g11900, Cc06_g11910, Cc06_g11930, Cc06_g11940, Cc06_g12000, Cc06_g12040, Cc06_g12090, Cc06_g12240, Cc06_g12270, Cc06_g12430,
Cc06_g12520, Cc06_g12640, Cc06_g12650, Cc06_g12710, Cc06_g12760, Cc06_g13180, Cc06_g13250, Cc06_g13380, Cc06_g13620, Cc06_g13680, Cc06_g13770, Cc06_g14340, Cc06_g14490, Cc06_g14540, Cc06_g14600, Cc06_g14620, Cc06_g14690, Cc06_g14780, Cc06_g14920, Cc06_g14930, Cc06_g15240, Cc06_g15650, Cc06_g15680, Cc06_g15770, Cc06_g16290,
Cc06_g16520, Cc06_g16550, Cc06_g16680, Cc06_g17260, Cc06_g17280, Cc06_g17430, Cc06_g17490, Cc06_g17570, Cc06_g17580, Cc06_g17590, Cc06_g17640, Cc06_g17660, Cc06_g17690, Cc06_g18380, Cc06_g18480, Cc06_g18510, Cc06_g18870, Cc06_g19050, Cc06_g19130, Cc06_g19160, Cc06_g19280, Cc06_g19460, Cc06_g19660, Cc06_g19840, Cc06_g19850,
Cc06_g20020, Cc06_g20150, Cc06_g20220, Cc06_g21860, Cc06_g21880, Cc06_g22100, Cc06_g22460, Cc06_g22680, Cc06_g23020, Cc06_g23070, Cc06_g23220, Cc06_g23250, Cc06_g23410, Cc06_g23650, Cc06_g23750, Cc07_g00040, Cc07_g00250, Cc07_g00260, Cc07_g00290, Cc07_g00550, Cc07_g00560, Cc07_g00790, Cc07_g00900, Cc07_g00920, Cc07_g00990,
Cc07_g01010, Cc07_g01110, Cc07_g01160, Cc07_g01180, Cc07_g01210, Cc07_g01240, Cc07_g01430, Cc07_g01440, Cc07_g02210, Cc07_g02410, Cc07_g02600, Cc07_g02770, Cc07_g02870, Cc07_g03400, Cc07_g03410, Cc07_g03550, Cc07_g03670, Cc07_g03690, Cc07_g03700, Cc07_g04110, Cc07_g04160, Cc07_g05170, Cc07_g05280, Cc07_g05370, Cc07_g05610,
Cc07_g05760, Cc07_g05950, Cc07_g06010, Cc07_g06150, Cc07_g06360, Cc07_g06740, Cc07_g06840, Cc07_g06880, Cc07_g07100, Cc07_g07340, Cc07_g07440, Cc07_g07570, Cc07_g07830, Cc07_g07960, Cc07_g08080, Cc07_g08360, Cc07_g08690, Cc07_g09290, Cc07_g09350, Cc07_g09360, Cc07_g09610, Cc07_g09770, Cc07_g10250, Cc07_g10690, Cc07_g10750,
Cc07_g10840, Cc07_g10980, Cc07_g11170, Cc07_g11770, Cc07_g11970, Cc07_g12060, Cc07_g12500, Cc07_g12740, Cc07_g12920, Cc07_g13270, Cc07_g14010, Cc07_g14190, Cc07_g14460, Cc07_g15160, Cc07_g15250, Cc07_g15450, Cc07_g15890, Cc07_g16000, Cc07_g16010, Cc07_g16280, Cc07_g16500, Cc07_g16590, Cc07_g16660, Cc07_g16770, Cc07_g16820,
Cc07_g17520, Cc07_g17600, Cc07_g17940, Cc07_g18010, Cc07_g18090, Cc07_g18110, Cc07_g18320, Cc07_g18330, Cc07_g18800, Cc07_g18930, Cc07_g18940, Cc07_g18960, Cc07_g18980, Cc07_g19010, Cc07_g19030, Cc07_g19040, Cc07_g19090, Cc07_g19140, Cc07_g19210, Cc07_g19820, Cc07_g20050, Cc07_g20080, Cc07_g20100, Cc07_g20130, Cc07_g20260,
Cc07_g20440, Cc07_g20830, Cc07_g20850, Cc07_g20920, Cc07_g20930, Cc07_g21430, Cc08_g00140, Cc08_g00170, Cc08_g00220, Cc08_g00310, Cc08_g00440, Cc08_g00480, Cc08_g00520, Cc08_g00750, Cc08_g00840, Cc08_g00920, Cc08_g01000, Cc08_g01090, Cc08_g01330, Cc08_g01790, Cc08_g01860, Cc08_g01900, Cc08_g01950, Cc08_g02160, Cc08_g02680,
Cc08_g02860, Cc08_g02880, Cc08_g03350, Cc08_g03680, Cc08_g03810, Cc08_g03870, Cc08_g03890, Cc08_g03960, Cc08_g04070, Cc08_g04340, Cc08_g04390, Cc08_g04630, Cc08_g04670, Cc08_g04810, Cc08_g04820, Cc08_g05010, Cc08_g05240, Cc08_g05270, Cc08_g05410, Cc08_g05450, Cc08_g05590, Cc08_g05840, Cc08_g05940, Cc08_g06070, Cc08_g06100,
Cc08_g06110, Cc08_g06140, Cc08_g07110, Cc08_g08020, Cc08_g08160, Cc08_g08290, Cc08_g08320, Cc08_g08340, Cc08_g08510, Cc08_g08690, Cc08_g08720, Cc08_g08750, Cc08_g09100, Cc08_g09220, Cc08_g09230, Cc08_g09300, Cc08_g09400, Cc08_g09410, Cc08_g09530, Cc08_g09600, Cc08_g09980, Cc08_g11120, Cc08_g11210, Cc08_g11230, Cc08_g11270,
Cc08_g11420, Cc08_g11490, Cc08_g11590, Cc08_g11670, Cc08_g12320, Cc08_g12490, Cc08_g12510, Cc08_g12630, Cc08_g12940, Cc08_g12980, Cc08_g13110, Cc08_g13240, Cc08_g13300, Cc08_g13620, Cc08_g14270, Cc08_g14280, Cc08_g14370, Cc08_g14440, Cc08_g15050, Cc08_g15280, Cc08_g15500, Cc08_g15870, Cc08_g16470, Cc08_g16790, Cc08_g16850,
Cc08_g17080, Cc09_g00160, Cc09_g00330, Cc09_g00410, Cc09_g00490, Cc09_g00830, Cc09_g01510, Cc09_g02040, Cc09_g02140, Cc09_g02300, Cc09_g02490, Cc09_g02500, Cc09_g02710, Cc09_g02740, Cc09_g03430, Cc09_g03520, Cc09_g03540, Cc09_g03670, Cc09_g04100, Cc09_g04550, Cc09_g04610, Cc09_g04910, Cc09_g04990, Cc09_g05100, Cc09_g05160,
Cc09_g05310, Cc09_g05500, Cc09_g05570, Cc09_g05820, Cc09_g06050, Cc09_g06520, Cc09_g06800, Cc09_g06930, Cc09_g07100, Cc09_g07180, Cc09_g07540, Cc09_g07820, Cc09_g08170, Cc09_g08310, Cc09_g08400, Cc09_g08600, Cc09_g09470, Cc09_g09540, Cc09_g09560, Cc09_g10090, Cc09_g10230, Cc09_g10260, Cc09_g10320, Cc09_g10580, Cc09_g10900,
Cc10_g00090, Cc10_g00220, Cc10_g00540, Cc10_g00560, Cc10_g00620, Cc10_g00710, Cc10_g00760, Cc10_g00790, Cc10_g00930, Cc10_g01100, Cc10_g01170, Cc10_g01210, Cc10_g01690, Cc10_g01730, Cc10_g02850, Cc10_g03120, Cc10_g03470, Cc10_g03590, Cc10_g03870, Cc10_g04350, Cc10_g04460, Cc10_g04810, Cc10_g05010, Cc10_g05050, Cc10_g05270,
Cc10_g05330, Cc10_g05370, Cc10_g05420, Cc10_g05690, Cc10_g05720, Cc10_g05820, Cc10_g06010, Cc10_g06380, Cc10_g06540, Cc10_g07110, Cc10_g07180, Cc10_g07270, Cc10_g07470, Cc10_g07780, Cc10_g07850, Cc10_g07980, Cc10_g08360, Cc10_g08420, Cc10_g08500, Cc10_g08590, Cc10_g08650, Cc10_g08760, Cc10_g08920, Cc10_g08940, Cc10_g09560,
Cc10_g09640, Cc10_g09910, Cc10_g09960, Cc10_g10490, Cc10_g10620, Cc10_g10650, Cc10_g10690, Cc10_g10800, Cc10_g10880, Cc10_g10950, Cc10_g10960, Cc10_g11060, Cc10_g11290, Cc10_g11310, Cc10_g11450, Cc10_g11470, Cc10_g11500, Cc10_g11530, Cc10_g13150, Cc10_g13260, Cc10_g13350, Cc10_g13490, Cc10_g13510, Cc10_g13530, Cc10_g13540,
Cc10_g13580, Cc10_g13700, Cc10_g13770, Cc10_g13780, Cc10_g13900, Cc10_g13910, Cc10_g13930, Cc10_g14010, Cc10_g14350, Cc10_g14600, Cc10_g14670, Cc10_g15620, Cc10_g15950, Cc10_g15970, Cc10_g16090, Cc10_g16110, Cc10_g16260, Cc10_g16270, Cc10_g16330, Cc10_g16340, Cc10_g16390, Cc10_g16440, Cc11_g00040, Cc11_g00130, Cc11_g00140,
Cc11_g00230, Cc11_g00310, Cc11_g00430, Cc11_g00540, Cc11_g00700, Cc11_g00820, Cc11_g00900, Cc11_g00910, Cc11_g01110, Cc11_g01220, Cc11_g01230, Cc11_g01540, Cc11_g01600, Cc11_g01890, Cc11_g02270, Cc11_g02290, Cc11_g02420, Cc11_g02570, Cc11_g02720, Cc11_g02840, Cc11_g03150, Cc11_g03260, Cc11_g03340, Cc11_g03360, Cc11_g03490,
Cc11_g03530, Cc11_g03550, Cc11_g03600, Cc11_g03770, Cc11_g03860, Cc11_g04190, Cc11_g04220, Cc11_g04280, Cc11_g04450, Cc11_g04470, Cc11_g04480, Cc11_g04670, Cc11_g04860, Cc11_g04940, Cc11_g04980, Cc11_g05140, Cc11_g05150, Cc11_g05210, Cc11_g05350, Cc11_g05400, Cc11_g05430, Cc11_g05750, Cc11_g05860, Cc11_g05870, Cc11_g06040,
Cc11_g06390, Cc11_g06400, Cc11_g06410, Cc11_g06590, Cc11_g06930, Cc11_g06980, Cc11_g07320, Cc11_g07450, Cc11_g07460, Cc11_g07600, Cc11_g07770, Cc11_g07850, Cc11_g07990, Cc11_g08070, Cc11_g08110, Cc11_g08170, Cc11_g08540, Cc11_g08550, Cc11_g08610, Cc11_g08630, Cc11_g08640, Cc11_g08650, Cc11_g08670, Cc11_g08790, Cc11_g08960,
Cc11_g09000, Cc11_g09530, Cc11_g09560, Cc11_g09700, Cc11_g09800, Cc11_g09900, Cc11_g10010, Cc11_g10030, Cc11_g10500, Cc11_g10530, Cc11_g10580, Cc11_g10590, Cc11_g10620, Cc11_g11010, Cc11_g11220, Cc11_g11380, Cc11_g11530, Cc11_g11540, Cc11_g11690, Cc11_g11760, Cc11_g12090, Cc11_g12100, Cc11_g12160, Cc11_g12540, Cc11_g12560,
Cc11_g12800, Cc11_g13150, Cc11_g13270, Cc11_g13290, Cc11_g13400, Cc11_g13510, Cc11_g13520, Cc11_g13880, Cc11_g13920, Cc11_g14030, Cc11_g14130, Cc11_g14150, Cc11_g14250, Cc11_g14460, Cc11_g14940, Cc11_g15060, Cc11_g15150, Cc11_g15280, Cc11_g15410, Cc11_g15890, Cc11_g16160, Cc11_g16260, Cc11_g16400, Cc11_g16420, Cc11_g16570,
Cc11_g16980, Cc11_g16990, Cc11_g17040, Cc11_g17210, Cc11_g17410, Cc11_g17460, Cc11_g17500
